Pathway: Nitrogen metabolism - Rodentibacter caecimuris
KEGG pathway rhey00910
Organism: Rodentibacter caecimuris (Prokaryotes > Bacteria > other Gammaproteobacteria > Rodentibacter)
Derived from the reference map by orthology, which does not show that the pathway is active here.
Class: Metabolism > Energy metabolism

The biological process of the nitrogen cycle is a complex interplay among different microorganisms catalyzing different reactions, where nitrogen is found in various oxidation states ranging from +5 in nitrate to -3 in ammonia. The core nitrogen cycle involves four reduction pathways and two oxidation pathways. Nitrogen fixation is the process of reducing atmospheric molecular nitrogen to ammonia, a biologically useful reduced form incorporated into amino acids and other vital compounds. The ability of fixing atmospheric nitrogen by the nitrogenase enzyme complex is present in restricted prokaryotes (diazotrophs). The other reduction pathways are assimilatory nitrate reduction and dissimilatory nitrate reduction both for conversion to ammonia, and denitrification. Denitrification is a respiration in which nitrate or nitrite is reduced as a terminal electron acceptor under low oxygen or anoxic conditions, producing gaseous nitrogen compounds (N2, NO and N2O) to the atmosphere. The two oxidation pathways are nitrification and anaerobic ammonium oxidation (anammox). Nitrification is the oxidation of ammonia (NH3) with oxygen into nitrite followed by the oxidation of nitrite into nitrate. The first step is performed by ammonia-oxidizing microorganisms (e.g., Nitrosomonas and Nitrosococcus) and the second step by nitrite-oxidizing microorganisms (e.g., Nitrobacter). Anammox is a biochemical process of oxidizing ammonium (NH4+) into dinitrogen gas (N2) using nitrite as an electron acceptor. It occurs in the anammoxosome, a membrane bound compartment inside the cytoplasm, of anammox bacteria (e.g., Planctomycetes).

Denitrification, nitrate => nitrogen (module M00529, partly present)
(1) Nitrate <=> Nitrite. Nitrite + Acceptor + H2O <=> Nitrate + Reduced acceptor (R00798, EC 1.7.99.-). Catalysed by nitrate reductase (cytochrome): napA (FEE42_09595); nitrate reductase (cytochrome), electron transfer subunit: FEE42_09580.
* Alternative to step 1: Nitrate => Nitrite. 2 Ferrocytochrome + Nitrate <=> 2 Ferricytochrome + Nitrite + H2O (R03071, EC 1.9.6.1). Catalysed by nitrate reductase (cytochrome): napA.
(2) Nitrite => Nitric oxide. Nitric oxide + H2O + Ferricytochrome c <=> Nitrite + Ferrocytochrome c + H+ (R00783, EC 1.7.2.1). Catalysed by nitrite reductase (NO-forming): nirK (FEE42_12190). Alternatively: Nitric oxide + H2O + Oxidized azurin <=> Nitrite + Reduced azurin + H+ (R00785, EC 1.7.2.1). Catalysed by nitrite reductase (NO-forming): nirK.
(3) Nitric oxide => Nitrous oxide. Reaction R00294. No gene is listed for this step.
(4) Nitrous oxide => Nitrogen. Reaction R02804. No gene is listed for this step.

Further reactions
* Nitrite => Ammonia. Ammonia + 2 H2O + 6 Ferricytochrome c <=> Nitrite + 6 Ferrocytochrome c + 6 H+ (R05712, EC 1.7.2.2). Catalysed by nitrite reductase (cytochrome c-552): nrfA (FEE42_05765).
* Carbamoyl phosphate => Carbamate. ATP + Carbamate <=> ADP + Carbamoyl phosphate (R01395, EC 2.7.2.2). Catalysed by carbamate kinase: arcC (FEE42_11270).
* Ammonia => L-Glutamine. ATP + L-Glutamate + Ammonia <=> ADP + Orthophosphate + L-Glutamine (R00253, EC 6.3.1.2). Catalysed by glutamine synthetase: glnA (FEE42_11145).
* L-Glutamate <=> Ammonia. L-Glutamate + NADP+ + H2O <=> 2-Oxoglutarate + Ammonia + NADPH + H+ (R00248, EC 1.4.1.4). Catalysed by glutamate dehydrogenase (NADP+): FEE42_06085.
* CO2 => HCO3-. HCO3- + H+ <=> CO2 + H2O (R10092, EC 4.2.1.1). Catalysed by carbonic anhydrase: FEE42_02300.

Compounds on the reference map, across all species
Oxygen; CO2; Ammonia; L-Glutamate; Formate; L-Glutamine; Nitrite; Carbamoyl phosphate; Hydroxylamine; Nitrate; HCO3-; Formamide; Nitric oxide; Nitrogen; Nitrile; Nitrous oxide; Cyanate; Carbamate; Hydrazine; Nitroalkane

Related pathways
* Arginine biosynthesis; Alanine, aspartate and glutamate metabolism; Cyanoamino acid metabolism; Glyoxylate and dicarboxylate metabolism; Methane metabolism; Other carbon fixation pathways
